A KEGG organism pathway
Organism: Lapidilactobacillus dextrinicus (Prokaryotes > Bacteria > Bacilli > Lapidilactobacillus)
Genes are placed on KEGG's reference pathway by orthology. The organism may not use every step.
Only part of this genome's gene assignments is listed here.

Reaction sequence 1:
1) L-Serine => O-Acetyl-L-serine. L-Serine + Acetyl-CoA <=> O-Acetyl-L-serine + CoA (R00586, EC 2.3.1.30). Catalysed by serine O-acetyltransferase: LH506_06625.
2) O-Acetyl-L-serine + Hydrogen sulfide => L-Cysteine. O-Acetyl-L-serine + Hydrogen sulfide <=> L-Cysteine + Acetate (R00897, EC 2.5.1.47). Catalysed by cysteine synthase: cysK (LH506_06620).

Further reactions:
3'-Phosphoadenylyl sulfate => Adenylyl sulfate. 3'-Phosphoadenylyl sulfate + H2O <=> Adenylyl sulfate + Orthophosphate (R00508, EC 3.1.3.7). Catalysed by bifunctional oligoribonuclease and PAP phosphatase NrnA: LH506_07390.

This pathway is Sulfur metabolism - Lapidilactobacillus dextrinicus.
KEGG pathway ldx00920
Class: Metabolism > Energy metabolism

Sulfur is an essential element for life and the metabolism of organic sulfur compounds plays an important role in the global sulfur cycle. Sulfur occurs in various oxidation states ranging from +6 in sulfate to -2 in sulfide (H2S). Sulfate reduction can occur in both an energy consuming assimilatory pathway and an energy producing dissimilatory pathway. The assimilatory pathway, which is found in a wide range of organisms, produces reduced sulfur compounds for the biosynthesis of S-containing amino acids and does not lead to direct excretion of sulfide. In the dissimilatory pathway, which is restricted to obligatory anaerobic bacterial and archaeal lineages, sulfate (or sulfur) is the terminal electron acceptor of the respiratory chain producing large quantities of inorganic sulfide. Both pathways start from the activation of sulfate by reaction with ATP to form adenylyl sulfate (APS). In the assimilatory pathway APS is converted to 3'-phosphoadenylyl sulfate (PAPS) and then reduced to sulfite, and sulfite is further reduced to sulfide by the assimilatory sulfite reductase. In the dissimilatory pathway APS is directly reduced to sulfite, and sulfite is further reduced to sulfide by the dissimilatory sulfite reductase. The capacity for oxidation of sulfur is quite widespread among bacteria and archaea, comprising phototrophs and chemolithoautotrophs. The SOX (sulfur-oxidation) system is a well-known sulfur oxidation pathway and is found in both photosynthetic and non-photosynthetic sulfur-oxidizing bacteria. Green sulfur bacteria and purple sulfur bacteria carry out anoxygenic photosynthesis with reduced sulfur compounds such as sulfide and elemental sulfur, as well as thiosulfate (in some species with the SOX system), as the electron donor for photoautotrophic growth. In some chemolithoautotrophic sulfur oxidizers (such as Thiobacillus denitrificans), it has been suggested that dissimilatory sulfur reduction enzymes operate in the reverse direction, forming a sulfur oxidation pathway from sulfite to APS and then to sulfate.

Modules complete in this genome:
Cysteine biosynthesis, serine => cysteine (M00021)
